Protein glycosylation in Sphingomonas ginsenosidimutans

Class: Protein modification. Proteins placed by automatic annotation (unreviewed entries).

Other members. Genes: COA17_02345 (A0A2A4I325)
